Organism: Linum usitatissimum
Source: FlaxCyc enzyme list, placed on PMN pathways by enzyme name (computationally predicted pathway/genome database)

Reactions in order:
1. 2'-deoxyadenosine + ATP => H+ + dAMP + ADP (EC 2.7.1.74, 2.7.1.76, 2.7.1.145)
   enzyme: 2'-deoxyadenosine kinase, encoded by LUS10008257.G, LUS10016950.G
2. ATP + dAMP => ADP + dADP (EC 2.7.4.13, 2.7.4.11)
   no enzyme is linked to this step in the database
3. ATP + dADP => ADP + dATP (EC 2.7.4.6)
   no enzyme is linked to this step in the database
4. 2'-deoxyguanosine + ATP => H+ + dGMP + ADP (EC 2.7.1.74, 2.7.1.113, 2.7.1.145)
   enzyme: 2'-deoxyguanosine kinase, encoded by LUS10008257.G, LUS10016950.G
5. ATP + dGMP <=> ADP + dGDP (EC 2.7.4.13, 2.7.4.12)
   no enzyme is linked to this step in the database
6. ATP + dGDP => ADP + dGTP (EC 2.7.4.6)
   no enzyme is linked to this step in the database

Genes (2): LUS10008257.G, LUS10016950.G

This is the pathway purine deoxyribonucleosides salvage

Identifier: PWY-7224
Pathway class: Metabolic Clusters; Purine Nucleotide Salvage
Evidence in the reference record: experimental

Summary (from the reference record of this pathway):
General Background Deoxyribonucleotides are synthesised de novo at the diphosphate level through reduction of the 2’-hydroxyl group of the corresponding ribonucleotides (see adenosine deoxyribonucleotides de novo biosynthesis II and guanosine deoxyribonucleotides de novo biosynthesis II). This reduction is mediated by the key enzyme ribonucleoside-diphosphate reductase. The de novo synthesis of ribonucleotides is very expensive, and organisms have adapted to salvage potential precursors from their environment. Since nucleotides can not be imported into the cell due to the negative charge of the phosphate groups, salvage is limited to free bases and nucleosides. Salvage is very important for many types of organisms and cells. It has been shown that in quiescent or terminally differentiated mammalian cells, resting in the G0 phase, ribonucleotide reductase is not produced due to a block during transcription and the cells rely on salvage for deoxyribonucleotides for DNA repair [PMID 3044582, 1696835]. Similarly, the salvage pathway is the sole provider of deoxyribonucleotides to be used in DNA repair or mitochondrial DNA replication in G1 cells. The deoxyribonucleosides enter through the cell membrane by facilitated diffusion via a low affinity, high capacity, non-concentrative nucleoside carrier protein with a wide specificity, possessed by almost all animal cells [PMID 3048401]. The next step in the salvage pathway is the phosphorylation of the nucleosides to monophosphates. Once phosphorylation occurs, the nucleotides are trapped intracellularly due to their negative charge. About This Pathway The salvage of purine deoxynucleosides to deoxynucleotides is common, but not universal. For example, the yeast Saccharomyces cerevisiae does not have the enzymes that phosphorylate purine deoxynucleosides to deoxynucleoside monophopsphates, and thus is not able to utilize this salvage pathway. Mammalian cells contain four principal nucleoside kinase salvage enzymes, namely deoxycytidine kinase (DCK, EC 2.7.1.74), thymidine kinases 1 and 2 (TK1 and TK2, EC 2.7.1.21), and deoxyguanosine kinase (DGUOK, EC 2.7.1.113). In addition, adenosine kinase (ADK, EC 2.7.1.20) should also be considered a deoxyribonucleoside salvage enzyme, because it is can phosphorylate 2'-deoxyadenosine, although with much lower efficiency that the other enzymes [PMID 7494863]. The phosphorylation of purine deoxyribonucleosides in mammalian cells is mediated predominantly by two of these enzymes, the cytosolic deoxycytidine kinase (DCK) and the mitochondrial deoxyguanosine kinase (DGUOK). The mitochondrial deoxyguanosine kinase is responsible for phosphorylation of purine deoxyribonucleosides in the mitochondrial matrix. It phosphorylate 2'-deoxyguanosine and 2'-deoxyinosine with high affinity (Km < 25 μM) and 2'-deoxyadenosine with lower affinity (Km > 60 μM) [PMID 6295492]. Despite of its name, deoxycytidine kinase catalyzes the phosphorylation of not only 2'-deoxycytidine but also 2'-deoxyadenosine and 2'-deoxyguanosine [PMID 3030413, 7494863]. The enzyme can utilize either ATP or UTP as phosphoryl donors, and based on comparison of in vitro kinetic data of cytarabine phosphorylation by both compounds it has been suggested that UTP is the in vivo relevant donor [PMID 2021937, 1406603]. While there do not appear to exist dedicated enzymes that catalyze the phosphorylation of deoxyribonucleoside 5'-monophosphates to the diphosphate form, the enzymes that catalyze the phosphorylation of ribonucleoside monophosphates, namely adenylate kinase (EC 2.7.4.3) and guanylate kinase (EC 2.7.4.8), appear to also catalyze the reaction with the deoxynucleotides in all species studied so far [PMID 11008000]. Once the diphosphate forms are generated, they are phosphorylated to the triphosphate forms by the broad-substrate range nucleoside-diphosphate kinase (EC 2.7.4.6) [PMID 1659321, 12009894].
